Peptidoglycan degradation in Shimwellia blattae DSM 4481 = NBRC 105725

Class: Cell wall degradation. Proteins placed by automatic annotation (unreviewed entries).

Member. Genes: mpaA (EBL_c19870, I2B974)
  L-alanyl-gamma-D-glutamyl-meso-2,6-diaminopimelate + H2O = L-alanyl-D-glutamate + meso-2,6-diaminopimelate [RHEA:28398]
